# Valine, leucine and isoleucine biosynthesis - Hyphomonadaceae bacterium UKL13-1
KEGG pathway hbc00290
Organism: Hyphomonadaceae bacterium UKL13-1 (Prokaryotes > Bacteria > Alphaproteobacteria > unclassified Hyphomonadaceae)
The steps and any description are KEGG's general ones. This genome's genes are matched to them by orthology.
Class: Metabolism > Amino acid metabolism

Valine/isoleucine biosynthesis, pyruvate => valine / 2-oxobutanoate => isoleucine (module M00019, complete in this genome):
(1) Pyruvate => (S)-2-Acetolactate. (S)-2-Acetolactate + CO2 <=> 2 Pyruvate (R00226, EC 2.2.1.6). Catalysed by acetolactate synthase I/II/III large subunit: AEM38_06205, AEM38_04555; acetolactate synthase I/III small subunit: AEM38_04580.
(2) (S)-2-Acetolactate <=> 3-Hydroxy-3-methyl-2-oxobutanoic acid (R05071, EC 1.1.1.86). Catalysed by ketol-acid reductoisomerase: AEM38_04595.
(3) 3-Hydroxy-3-methyl-2-oxobutanoic acid <=> (R)-2,3-Dihydroxy-3-methylbutanoate. (R)-2,3-Dihydroxy-3-methylbutanoate + NADP+ <=> 3-Hydroxy-3-methyl-2-oxobutanoic acid + NADPH + H+ (R04440, EC 1.1.1.86). Catalysed by ketol-acid reductoisomerase: AEM38_04595.
Alternative to steps 2-3: (S)-2-Acetolactate => (R)-2,3-Dihydroxy-3-methylbutanoate. (R)-2,3-Dihydroxy-3-methylbutanoate + NADP+ <=> (S)-2-Acetolactate + NADPH + H+ (R04439, EC 1.1.1.86). Catalysed by ketol-acid reductoisomerase: AEM38_04595.
(4) (R)-2,3-Dihydroxy-3-methylbutanoate => 3-Methyl-2-oxobutanoic acid. (R)-2,3-Dihydroxy-3-methylbutanoate <=> 3-Methyl-2-oxobutanoic acid + H2O (R04441, EC 4.2.1.9). Catalysed by dihydroxy-acid dehydratase: AEM38_06700.
(5) 3-Methyl-2-oxobutanoic acid => L-Valine. L-Valine + 2-Oxoglutarate <=> 3-Methyl-2-oxobutanoic acid + L-Glutamate (R01214, EC 2.6.1.42). Catalysed by branched-chain amino acid aminotransferase: AEM38_09475.
(6) New starting compound: 2-Oxobutanoate => (S)-2-Aceto-2-hydroxybutanoate. Pyruvate + 2-Oxobutanoate <=> (S)-2-Aceto-2-hydroxybutanoate + CO2 (R08648, EC 2.2.1.6). Catalysed by acetolactate synthase I/II/III large subunit: AEM38_06205, AEM38_04555; acetolactate synthase I/III small subunit: AEM38_04580.
(7) (S)-2-Aceto-2-hydroxybutanoate <=> (R)-3-Hydroxy-3-methyl-2-oxopentanoate (R05069, EC 1.1.1.86). Catalysed by ketol-acid reductoisomerase: AEM38_04595.
(8) (R)-3-Hydroxy-3-methyl-2-oxopentanoate <=> (R)-2,3-Dihydroxy-3-methylpentanoate. (R)-2,3-Dihydroxy-3-methylpentanoate + NADP+ <=> (R)-3-Hydroxy-3-methyl-2-oxopentanoate + NADPH + H+ (R05068, EC 1.1.1.86). Catalysed by ketol-acid reductoisomerase: AEM38_04595.
(9) (R)-2,3-Dihydroxy-3-methylpentanoate => (S)-3-Methyl-2-oxopentanoic acid. (R)-2,3-Dihydroxy-3-methylpentanoate <=> (S)-3-Methyl-2-oxopentanoic acid + H2O (R05070, EC 4.2.1.9). Catalysed by dihydroxy-acid dehydratase: AEM38_06700.
(10) (S)-3-Methyl-2-oxopentanoic acid => L-Isoleucine. L-Isoleucine + 2-Oxoglutarate <=> (S)-3-Methyl-2-oxopentanoic acid + L-Glutamate (R02199, EC 2.6.1.42). Catalysed by branched-chain amino acid aminotransferase: AEM38_09475.

Leucine biosynthesis, 2-oxoisovalerate => 2-oxoisocaproate (module M00432, complete in this genome):
(1) 3-Methyl-2-oxobutanoic acid + Acetyl-CoA => alpha-Isopropylmalate. alpha-Isopropylmalate + CoA <=> Acetyl-CoA + 3-Methyl-2-oxobutanoic acid + H2O (R01213, EC 2.3.3.13). Catalysed by 2-isopropylmalate synthase: AEM38_09110.
(2) alpha-Isopropylmalate <=> (2R,3S)-3-Isopropylmalate. alpha-Isopropylmalate <=> 2-Isopropylmaleate + H2O (R03968, EC 4.2.1.33). Catalysed by 3-isopropylmalate/(R)-2-methylmalate dehydratase large subunit: AEM38_15180, AEM38_14115; 3-isopropylmalate/(R)-2-methylmalate dehydratase small subunit: AEM38_15175, AEM38_14100. Then: (2R,3S)-3-Isopropylmalate <=> 2-Isopropylmaleate + H2O (R04001, EC 4.2.1.33). Catalysed by 3-isopropylmalate/(R)-2-methylmalate dehydratase large subunit: AEM38_15180, AEM38_14115; 3-isopropylmalate/(R)-2-methylmalate dehydratase small subunit: AEM38_15175, AEM38_14100.
(3) (2R,3S)-3-Isopropylmalate => 4-Methyl-2-oxopentanoate. (2R,3S)-3-Isopropylmalate + NAD+ <=> (2S)-2-Isopropyl-3-oxosuccinate + NADH + H+ (R04426, EC 1.1.1.85). Catalysed by 3-isopropylmalate dehydrogenase: AEM38_14090. Then: 4-Methyl-2-oxopentanoate + CO2 <=> (2S)-2-Isopropyl-3-oxosuccinate (R01652). Non-enzymatic.

Isoleucine biosynthesis, pyruvate => 2-oxobutanoate (module M00535, partly present):
(1) Pyruvate => (R)-2-Methylmalate. Reaction R07399. No gene is listed for this step.
(2) (R)-2-Methylmalate => 2-Methylmaleate. (R)-2-Methylmalate <=> 2-Methylmaleate + H2O (R03896, EC 4.2.1.35). Catalysed by 3-isopropylmalate/(R)-2-methylmalate dehydratase large subunit: AEM38_15180, AEM38_14115; 3-isopropylmalate/(R)-2-methylmalate dehydratase small subunit: AEM38_15175, AEM38_14100.
(3) 2-Methylmaleate => D-erythro-3-Methylmalate. 2-Methylmaleate + H2O <=> D-erythro-3-Methylmalate (R03898, EC 4.2.1.35). Catalysed by 3-isopropylmalate/(R)-2-methylmalate dehydratase large subunit: AEM38_15180, AEM38_14115; 3-isopropylmalate/(R)-2-methylmalate dehydratase small subunit: AEM38_15175, AEM38_14100.
(4) D-erythro-3-Methylmalate => 2-Oxobutanoate. 2-Oxobutanoate + CO2 + NADH + H+ <=> D-erythro-3-Methylmalate + NAD+ (R00994, EC 1.1.1.85). Catalysed by 3-isopropylmalate dehydrogenase: AEM38_14090.

Further reactions:
L-Threonine => 2-Oxobutanoate. L-Threonine <=> 2-Oxobutanoate + Ammonia (R00996, EC 4.3.1.19). Catalysed by threonine dehydratase: AEM38_06090, AEM38_00360.
3-Methyl-2-oxobutanoic acid => L-Valine. L-Valine + H2O + NAD+ <=> 3-Methyl-2-oxobutanoic acid + Ammonia + NADH + H+ (R01434, EC 1.4.1.9). Catalysed by leucine dehydrogenase: AEM38_00175.
(S)-3-Methyl-2-oxopentanoic acid => L-Isoleucine. L-Isoleucine + NAD+ + H2O <=> (S)-3-Methyl-2-oxopentanoic acid + Ammonia + NADH + H+ (R02196, EC 1.4.1.9). Catalysed by leucine dehydrogenase: AEM38_00175.
L-Leucine <=> 4-Methyl-2-oxopentanoate. L-Leucine + H2O + NAD+ <=> 4-Methyl-2-oxopentanoate + Ammonia + NADH + H+ (R01088, EC 1.4.1.9). Catalysed by leucine dehydrogenase: AEM38_00175.
L-Leucine <=> 4-Methyl-2-oxopentanoate. L-Leucine + 2-Oxoglutarate <=> 4-Methyl-2-oxopentanoate + L-Glutamate (R01090, EC 2.6.1.42). Catalysed by branched-chain amino acid aminotransferase: AEM38_09475.

Modules complete in this genome:
Valine/isoleucine biosynthesis, pyruvate => valine / 2-oxobutanoate => isoleucine (M00019)
Isoleucine biosynthesis, threonine => 2-oxobutanoate => isoleucine (M00570)
Leucine biosynthesis, 2-oxoisovalerate => 2-oxoisocaproate (M00432)
